Glycolate biosynthesis in Mesorhizobium muleiense

Class: Organic acid metabolism. Proteins placed by automatic annotation (unreviewed entries).

Sub-pathway: glycolate from 2-phosphoglycolate
Step 1 of 1: phosphoglycolate phosphatase (EC 3.1.3.18). Genes: SAMN05428953_10259 (A0A1G8KW52), SAMN05428953_114119 (A0A1G9BA76)
  2-phosphoglycolate + H2O = glycolate + phosphate [RHEA:14369]
